A KEGG organism pathway
Organism: Candidatus Westeberhardia cardiocondylae (Prokaryotes > Bacteria > Enterobacteria > Westeberhardia)
Genes are placed on KEGG's reference pathway by orthology. The organism may not use every step.
Only part of this genome's gene assignments is listed here.

Reactions:
L-Selenocysteine => L-Alanine + Hydrogen selenide. L-Selenocysteine + Reduced acceptor <=> Hydrogen selenide + L-Alanine + Acceptor (R03599, EC 4.4.1.16). Catalysed by cysteine desulfurase / selenocysteine lyase: sufS (WEOB_275).
L-Selenomethionine => Selenomethionyl-tRNA(Met). ATP + L-Selenomethionine + tRNA(Met) <=> AMP + Diphosphate + Selenomethionyl-tRNA(Met) (R04773, EC 6.1.1.10). Catalysed by methionyl-tRNA synthetase: metG (WEOB_320).
Selenite => Hydrogen selenide. Hydrogen selenide + 3 NADP+ + 3 H2O <=> Selenite + 3 NADPH + 5 H+ (R03596, EC 1.8.1.9). Catalysed by thioredoxin reductase (NADPH): trxB (WEOB_208).
Methylselenic acid => Methaneselenol. 2 NADPH + 2 H+ + Methylselenic acid <=> 2 NADP+ + 2 H2O + Methaneselenol (R09372, EC 1.8.1.9). Catalysed by thioredoxin reductase (NADPH): trxB.

The pathway described above: Selenocompound metabolism - Candidatus Westeberhardia cardiocondylae
KEGG pathway wca00450
Class: Metabolism > Metabolism of other amino acids
